Ectoine biosynthesis in Rhizobium lentis

Class: Amine and polyamine biosynthesis. Proteins placed by automatic annotation (unreviewed entries).

Sub-pathway: L-ectoine from L-aspartate 4-semialdehyde
Step 1 of 3: diaminobutyrate--2-oxoglutarate transaminase (EC 2.6.1.76). Genes: GGI59_006165 (A0A7W8XKA6)
  L-2,4-diaminobutanoate + 2-oxoglutarate = L-aspartate 4-semialdehyde + L-glutamate [RHEA:11160]
Step 3 of 3: ectoine synthase (EC 4.2.1.108). Genes: ectC (GGI59_004596, A0A7W9CX69)
  (2S)-4-acetamido-2-aminobutanoate = L-ectoine + H2O [RHEA:17281]
